MapMan bin: Protein homeostasis > proteolysis > serine-type peptidase activities > chloroplast Clp-type protease complex
Species: Oryza sativa Japonica Group
Database: MapMan bin assignment (MapMan store resource 541)
Identifier: 19.4.2.9
Parent bin: Protein homeostasis > proteolysis > serine-type peptidase activities
Child terms with annotated genes: Protein homeostasis > proteolysis > serine-type peptidase activities > chloroplast Clp-type protease complex > proteolytic core component ClpP1/3-6 (7); Protein homeostasis > proteolysis > serine-type peptidase activities > chloroplast Clp-type protease complex > non-proteolytic core component ClpR (3); Protein homeostasis > proteolysis > serine-type peptidase activities > chloroplast Clp-type protease complex > plant-specific stabilizing component ClpT (1); Protein homeostasis > proteolysis > serine-type peptidase activities > chloroplast Clp-type protease complex > chaperone component ClpC (4); Protein homeostasis > proteolysis > serine-type peptidase activities > chloroplast Clp-type protease complex > chaperone component ClpD (1); Protein homeostasis > proteolysis > serine-type peptidase activities > chloroplast Clp-type protease complex > adaptor component ClpS (1); Protein homeostasis > proteolysis > serine-type peptidase activities > chloroplast Clp-type protease complex > adaptor component ClpF (2)

Protein homeostasis > proteolysis > serine-type peptidase activities > chloroplast Clp-type protease complex > proteolytic core component ClpP1/3-6 (7):
LOC4324049, LOC4332615, LOC4333096, LOC4349523, LOC_Os06g39712, LOC_Os08g15270, p0c314|clpp_orysj

Protein homeostasis > proteolysis > serine-type peptidase activities > chloroplast Clp-type protease complex > non-proteolytic core component ClpR (3):
LOC4339792 LOC4325168 LOC4332811

Protein homeostasis > proteolysis > serine-type peptidase activities > chloroplast Clp-type protease complex > plant-specific stabilizing component ClpT (1):
LOC4332243

Protein homeostasis > proteolysis > serine-type peptidase activities > chloroplast Clp-type protease complex > chaperone component ClpC (4):
LOC107277922, LOC4350258, LOC4351828, LOC4335702

Protein homeostasis > proteolysis > serine-type peptidase activities > chloroplast Clp-type protease complex > chaperone component ClpD (1):
LOC4329520

Protein homeostasis > proteolysis > serine-type peptidase activities > chloroplast Clp-type protease complex > adaptor component ClpS (1):
LOC4345646

Protein homeostasis > proteolysis > serine-type peptidase activities > chloroplast Clp-type protease complex > adaptor component ClpF (2):
LOC4344777 LOC9269022
